Pyruvate fermentation to lactate in Anaerotruncus massiliensis (ex Liu et al. 2021)

Class: Fermentation. Proteins placed by automatic annotation (unreviewed entries).

Sub-pathway: (S)-lactate from pyruvate
Step 1 of 1: L-lactate dehydrogenase (EC 1.1.1.27). Genes: ldh (D4A47_04580, A0A498CND6), ldh (D4A47_00075, A0A498D422)
  (S)-lactate + NAD(+) = pyruvate + NADH + H(+) [RHEA:23444]
